Gut microbiome atlas model msp_2209: Alanine, aspartate and glutamate metabolism
Organism: unclassified Succinatimonas (metagenomic species pangenome msp_2209)
5 reactions.
The model file names no subsystems; reactions are grouped by the subsystem or pathway that their identifiers have in BiGG, VMH, KEGG or MetaCyc, so a group may be only a fragment of its pathway.

- NADPH + 2-Oxoglutarate + L-Glutamine + H+ → NADP + 2 L-Glutamate in the cytosol. L-Glutamate:NADP+ oxidoreductase (transaminating) (EC 1.4.1.13), no gene assigned.
- NADPH + NH3 + 2-Oxoglutarate + H+ → H2O + NADP + L-Glutamate in the cytosol. L-Glutamate:NADP+ oxidoreductase (deaminating) (EC 1.4.1.3, 1.4.1.4), no gene assigned.
- H2O + ATP + L-Aspartate + L-Glutamine → PPi + AMP + L-Glutamate + L-Asparagine in the cytosol. L-aspartate:L-glutamine amido-ligase (AMP-forming) (EC 6.3.5.4), no gene assigned.
- L-Glutamine + D-fructose-6-phosphate → L-Glutamate + D-Glucosamine phosphate in the cytosol. L-Glutamine:D-fructose-6-phosphate aminotransferase (hexose (EC 2.6.1.16), no gene assigned.
- L-Argininosuccinate → L-Arginine + Fumarate in the cytosol. N-(L-Argininosuccinate) arginie-lyase (EC 4.3.2.1), no gene assigned.